Organism: Pseudoxanthomonas spadix BD-a59, genome GCF_000233915.3 (Gammaproteobacteria); 6 of 6 orthologous groups of one pathway present.

- GdhA, Glutamate dehydrogenase (COG0334; EC 1.4.1.2;EC 1.4.1.4): DSC_RS08570 (WP_014160767.1, 366 aa)
  L-glutamate + NAD(+) + H2O = 2-oxoglutarate + NH4(+) + NADH + H(+); L-glutamate + NADP(+) + H2O = 2-oxoglutarate + NH4(+) + NADPH + H(+)
- GlnA, Glutamine synthetase (COG0174; EC 6.3.1.2): DSC_RS00995 (WP_014159241.1, 469 aa), DSC_RS06565 (WP_014160361.1, 461 aa), DSC_RS06575 (WP_014160363.1, 461 aa)
  L-glutamate + NH4(+) + ATP = L-glutamine + ADP + phosphate + H(+)
- GltB1, Glutamate synthase domain 1 (COG0067; EC 1.4.1.13): DSC_RS01255 (WP_014159294.1, 1485 aa)
  2 L-glutamate + NADP(+) = L-glutamine + 2-oxoglutarate + NADPH + H(+)
- GltB2, Glutamate synthase domain 2 (COG0069; EC 1.4.1.13): DSC_RS01255 (WP_014159294.1, 1485 aa)
  2 L-glutamate + NADP(+) = L-glutamine + 2-oxoglutarate + NADPH + H(+)
- GltB3, Glutamate synthase domain 3 (COG0070; EC 1.4.1.13): DSC_RS01255 (WP_014159294.1, 1485 aa)
  2 L-glutamate + NADP(+) = L-glutamine + 2-oxoglutarate + NADPH + H(+)
- GltD, NADPH-dependent glutamate synthase small chain (COG0493; EC 1.4.1.13): DSC_RS01250 (WP_014159293.1, 486 aa), DSC_RS11525 (WP_014161343.1, 674 aa)
  2 L-glutamate + NADP(+) = L-glutamine + 2-oxoglutarate + NADPH + H(+)

Pathway or system: Glutamine biosynthesis.
